Organism: Fragaria vesca
Source: MapMan bin assignment (PLAZA 5.0)

Genes assigned to this bin (1):
- FvH4_5g09980

MapMan bin: Multi-process regulation > phosphatidylinositol and inositol phosphate system > biosynthesis > inositol phosphate kinase activities > inositol polyphosphate multikinase (IPK2)
Identifier: 27.5.1.5.2
Parent bin: Multi-process regulation > phosphatidylinositol and inositol phosphate system > biosynthesis > inositol phosphate kinase activities
